L-serine biosynthesis in Mucilaginibacter pineti

Class: Amino-acid biosynthesis. Proteins placed by automatic annotation (unreviewed entries).

Sub-pathway: L-serine from 3-phospho-D-glycerate
Step 2 of 3: phosphoserine transaminase (EC 2.6.1.52). Genes: serC (SAMN05216464_101464, A0A1G6U0K7)
  O-phospho-L-serine + 2-oxoglutarate = 3-phosphooxypyruvate + L-glutamate [RHEA:14329]
  4-(phosphooxy)-L-threonine + 2-oxoglutarate = (R)-3-hydroxy-2-oxo-4-phosphooxybutanoate + L-glutamate [RHEA:16573]
